# Degradation of flavonoids - Rickettsia bellii RML369-C
KEGG pathway rbe00946
Organism: Rickettsia bellii RML369-C (Prokaryotes > Bacteria > Alphaproteobacteria > Rickettsia)
Projected from a reference pathway through KEGG orthologs, so not all of it need apply to this organism.
Class: Metabolism > Biosynthesis of other secondary metabolites

[Reactions]
- Daidzin => Daidzein. Daidzin + H2O <=> Daidzein + beta-D-Glucose (R13051, EC 3.2.1.21). Catalysed by beta-glucosidase: RBE_0182.
- Genistin => Genistein. Genistin + H2O <=> Genistein + beta-D-Glucose (R13052, EC 3.2.1.21). Catalysed by beta-glucosidase: RBE_0182.
- Isoquercitrin => Quercetin. Isoquercitrin + H2O <=> Quercetin + beta-D-Glucose (R13065, EC 3.2.1.21). Catalysed by beta-glucosidase: RBE_0182.
- Naringenin 7-O-beta-D-glucoside => Naringenin. Naringenin 7-O-beta-D-glucoside + H2O <=> Naringenin + beta-D-Glucose (R13081, EC 3.2.1.21). Catalysed by beta-glucosidase: RBE_0182.
